IMP biosynthesis via salvage pathway in Caloramator fervidus

Class: Purine metabolism. Proteins placed by automatic annotation (unreviewed entries).

Sub-pathway: IMP from hypoxanthine
Step 1 of 1: hypoxanthine phosphoribosyltransferase (EC 2.4.2.8). Genes: SAMN05660865_01809 (A0A1H5XLT6)
  IMP + diphosphate = hypoxanthine + 5-phospho-alpha-D-ribose 1-diphosphate [RHEA:17973]
  GMP + diphosphate = guanine + 5-phospho-alpha-D-ribose 1-diphosphate [RHEA:25424]
Step 1 of 1: hypoxanthine phosphoribosyltransferase (EC 2.4.2.8). Genes: SAMN05660865_00468 (A0A1H5SVG2)
  GMP + diphosphate = guanine + 5-phospho-alpha-D-ribose 1-diphosphate [RHEA:25424]
  IMP + diphosphate = hypoxanthine + 5-phospho-alpha-D-ribose 1-diphosphate [RHEA:17973]
